One subsystem of AGORA2 Lysinibacillus sphaericus OT4b25, a genome-scale metabolic model of Lysinibacillus sphaericus OT4b25, version 2.01: 19 reactions and 16 genes.
Reactions are grouped by the subsystem they have in other AGORA2 strains.

reaction | equation | compartment | EC | gene rule | PMID
gluconate 2-dehydrogenase (acceptor) | FAD + D-gluconate → 2-Dehydro-D-gluconate + FADH2 | cytoplasm | 1.1.99.3 | Lysinibacillus_sphaericus_OT4b25__.RAST.CDS.440 or Lysinibacillus_sphaericus_OT4b25__.RAST.CDS.439 | -
Deoxyribokinase | ATP + 2-deoxy-D-ribose → 2-deoxy-D-ribose 5-phosphate(2-) + ADP + H+ | cytoplasm | 2.7.1.15 | Lysinibacillus_sphaericus_OT4b25__.RAST.CDS.2486 | -
2-Deoxy-D-ribose-5-phosphate acetaldehyde-lyase | 2-deoxy-D-ribose 5-phosphate(2-) ⇌ Acetaldehyde + Glyceraldehyde 3-phosphate | cytoplasm | 4.1.2.4 | Lysinibacillus_sphaericus_OT4b25__.RAST.CDS.2139 or Lysinibacillus_sphaericus_OT4b25__.RAST.CDS.1467 | -
Transaldolase | Glyceraldehyde 3-phosphate + Sedoheptulose 7-phosphate ⇌ D-Erythrose 4-phosphate + D-Fructose 6-phosphate | cytoplasm | 2.2.1.2 | Lysinibacillus_sphaericus_OT4b25__.RAST.CDS.140 | -
Sedoheptulose 1,7-bisphosphate D-glyceraldehyde-3-phosphate-lyase | Sedoheptulose 1,7-bisphosphate ⇌ Dihydroxyacetone phosphate + D-Erythrose 4-phosphate | cytoplasm | 4.1.2.13 | Lysinibacillus_sphaericus_OT4b25__.RAST.CDS.141 | -
Transketolase | D-Erythrose 4-phosphate + D-xylulose 5-phosphate(2-) ⇌ D-Fructose 6-phosphate + Glyceraldehyde 3-phosphate | cytoplasm | 2.2.1.1 | Lysinibacillus_sphaericus_OT4b25__.RAST.CDS.4171 | -
Transketolase | alpha-D-Ribose 5-phosphate + D-xylulose 5-phosphate(2-) ⇌ Glyceraldehyde 3-phosphate + Sedoheptulose 7-phosphate | cytoplasm | 2.2.1.1 | Lysinibacillus_sphaericus_OT4b25__.RAST.CDS.4171 | -
ATPSedoheptulose 7-phosphate 1-phosphotransferase | ATP + Sedoheptulose 7-phosphate → ADP + H+ + Sedoheptulose 1,7-bisphosphate | cytoplasm | 2.7.1.11 | Lysinibacillus_sphaericus_OT4b25__.RAST.CDS.1748 | -
2-Deoxy-D-Ribose 1-Phosphate 1, 5-Phosphomutase Ec:5.4.2.7 | 2-Deoxy-D-ribose 1-phosphate ⇌ 2-deoxy-D-ribose 5-phosphate(2-) | cytoplasm | 5.4.2.7 | Lysinibacillus_sphaericus_OT4b25__.RAST.CDS.4151 | -
gluconokinase | ATP + D-gluconate → 6-Phospho-D-gluconate + ADP + H+ | cytoplasm | 2.7.1.12 | Lysinibacillus_sphaericus_OT4b25__.RAST.CDS.647 | -
Phosphogluconate Dehydrogenase | 6-Phospho-D-gluconate + NADP+ → CO2 + NADPH + D-ribulose 5-phosphate(2-) | cytoplasm | 1.1.1.351, 1.1.1.44 | Lysinibacillus_sphaericus_OT4b25__.RAST.CDS.645 | -
Ribulose 5-Phosphate 3-Epimerase | D-ribulose 5-phosphate(2-) ⇌ D-xylulose 5-phosphate(2-) | cytoplasm | 5.1.3.1 | Lysinibacillus_sphaericus_OT4b25__.RAST.CDS.4362 | -
Ribose-5-Phosphate Isomerase | alpha-D-Ribose 5-phosphate ⇌ D-ribulose 5-phosphate(2-) | cytoplasm | 5.3.1.6 | Lysinibacillus_sphaericus_OT4b25__.RAST.CDS.120 | -
phosphogluconate dehydrogenase, NAD-dependent | 6-Phospho-D-gluconate + NAD+ → CO2 + NADH + D-ribulose 5-phosphate(2-) | cytoplasm | - | Lysinibacillus_sphaericus_OT4b25__.RAST.CDS.645 | -
beta-D-Glucose:NAD+ 1-oxoreductase | beta D-glucose + NAD+ ⇌ Gluconolactone + H+ + NADH | cytoplasm | 1.1.1.47 | Lysinibacillus_sphaericus_OT4b25__.RAST.CDS.4539 | -
beta-D-Glucose:NADP+ 1-oxoreductase | beta D-glucose + NADP+ ⇌ Gluconolactone + H+ + NADPH | cytoplasm | 1.1.1.47 | Lysinibacillus_sphaericus_OT4b25__.RAST.CDS.4539 | -
Phosphopentomutase | alpha-D-Ribose 1-phosphate ⇌ alpha-D-Ribose 5-phosphate | cytoplasm | 5.4.2.-, 5.4.2.2, 5.4.2.7 | Lysinibacillus_sphaericus_OT4b25__.RAST.CDS.4151 | -
Phosphoribosylpyrophosphate Synthetase | ATP + alpha-D-Ribose 5-phosphate ⇌ AMP + H+ + 5-Phospho-alpha-D-ribose 1-diphosphate | cytoplasm | 2.7.6.1 | Lysinibacillus_sphaericus_OT4b25__.RAST.CDS.519 | -
Ribokinase | ATP + D-ribose → ADP + H+ + alpha-D-Ribose 5-phosphate | cytoplasm | 2.7.1.15 | Lysinibacillus_sphaericus_OT4b25__.RAST.CDS.2486 | -

Subsystem: Pentose phosphate pathway